# Protein export - Osmia bicornis bicornis (red mason bee)
KEGG pathway obb03060
Organism: Osmia bicornis bicornis (red mason bee) (Eukaryotes > Animals > Insects > Hymenoptera)
Projected from a reference pathway through KEGG orthologs, so not all of it need apply to this organism.
Class: Genetic Information Processing > Folding, sorting and degradation

The protein export is the active transport of proteins from the cytoplasm to the exterior of the cell, or to the periplasmic compartment in Gram-negative bacteria. The sec dependent pathway is the general protein export system that transports newly synthesized proteins into or across the cell membrane. The translocation channel is formed from a conserved trimeric membrane protein complex, called the Sec61/SecY complex. The twin-arginine translocation (Tat) pathway is another protein transport system that transports folded proteins in bacteria, archaea, and chloroplasts. Many Tat systems comprise three functionally different membrane proteins, TatA, TatB, and TatC, but TatA and TatE seem to have overlapping functions, with TatA having by far the more important role.

## Genes
OXA1L (114878953): mitochondrial inner membrane protein OXA1L [K03217]
Srp54k (114870991): signal recognition particle 54 kDa protein [K03106; EC 3.6.5.4]
Sec61alpha (114876651): protein transport protein Sec61 subunit alpha [K10956]
Sec61beta (114873217): protein transport protein Sec61 subunit beta [K09481]
114873015: protein transport protein Sec61 subunit gamma [K07342]
Trp1 (114871322): translocation protein SEC62 [K12275]
Sec63 (114871877): translocation protein SEC63 homolog [K09540]
Hsc70-3 (114877568): endoplasmic reticulum chaperone BiP [K09490; EC 5.6.1.10]
Srp9 (114873544): signal recognition particle 9 kDa protein [K03109]
Srp14 (114880576): signal recognition particle 14 kDa protein [K03104]
Srp72 (114878229): signal recognition particle subunit SRP72 [K03108]
Srp68 (114877259): signal recognition particle subunit SRP68 [K03107]
Srp19 (114872112): signal recognition particle 19 kDa protein isoform X1 [K03105]
SrpRalpha (114873739): signal recognition particle receptor subunit alpha homolog isoform X1 [K13431]
SrpRbeta (114872563): signal recognition particle receptor subunit beta [K12272]
114875286: ATPase ASNA1 homolog [K01551; EC 7.3.2.7, 7.3.-.-]
114881223: Golgi to ER traffic protein 4 homolog [K23387]
114880257: ubiquitin-like protein 4A-A [K23388]
114881687: large proline-rich protein BAG6-like isoform X1 [K23390]
114882338: large proline-rich protein BAG6-like isoform X1 [K23390]
114879792: small glutamine-rich tetratricopeptide repeat-containing protein alpha-like isoform X1 [K16365]
114874633: tail-anchored protein insertion receptor WRB-like [K22384]
114871035: transmembrane protein 208 [K27164]
114872315: signal peptidase complex subunit 1-like [K12946; EC 3.4.-.-]
114872316: signal peptidase complex subunit 1-like [K12946; EC 3.4.-.-]
Spase25 (114877321): probable signal peptidase complex subunit 2 [K12947; EC 3.4.-.-]
Spase22-23 (114871118): signal peptidase complex subunit 3 [K12948; EC 3.4.-.-]
twr (114876438): signal peptidase complex catalytic subunit SEC11A [K13280; EC 3.4.21.89]
114871786: mitochondrial inner membrane protease subunit 2 [K09648; EC 3.4.21.-]
